# Citrate cycle (TCA cycle) - Paucimonas lemoignei
KEGG pathway plg00020
Organism: Paucimonas lemoignei (Prokaryotes > Bacteria > Betaproteobacteria > Paucimonas)
The steps and any description are KEGG's general ones. This genome's genes are matched to them by orthology.
Class: Metabolism > Carbohydrate metabolism

The citrate cycle (TCA cycle, Krebs cycle) is an important aerobic pathway for the final steps of the oxidation of carbohydrates and fatty acids. The cycle starts with acetyl-CoA, the activated form of acetate, derived from glycolysis and pyruvate oxidation for carbohydrates and from beta oxidation of fatty acids. The two-carbon acetyl group in acetyl-CoA is transferred to the four-carbon compound of oxaloacetate to form the six-carbon compound of citrate. In a series of reactions two carbons in citrate are oxidized to CO2 and the reaction pathway supplies NADH for use in the oxidative phosphorylation and other metabolic processes. The pathway also supplies important precursor metabolites including 2-oxoglutarate. At the end of the cycle the remaining four-carbon part is transformed back to oxaloacetate. According to the genome sequence data, many organisms seem to lack genes for the full cycle, but contain genes for specific segments.

Citrate cycle (TCA cycle, Krebs cycle) (module M00009, complete in this genome):
(1) Acetyl-CoA + Oxaloacetate <=> Citrate. Citrate + CoA <=> Acetyl-CoA + H2O + Oxaloacetate (R00351, EC 2.3.3.1, 2.3.3.5). Catalysed by citrate synthase: gltA (NCTC10937_03296); 2-methylcitrate synthase: prpC (NCTC10937_02039).
(2) Citrate <=> Isocitrate. Citrate <=> cis-Aconitate + H2O (R01325, EC 4.2.1.3). Catalysed by aconitate hydratase 2 / 2-methylisocitrate dehydratase: acnB (NCTC10937_03643); aconitate hydratase A / 2-methylisocitrate dehydratase: acn (NCTC10937_03060), acnA (NCTC10937_03699). Then: Isocitrate <=> cis-Aconitate + H2O (R01900, EC 4.2.1.3). Catalysed by aconitate hydratase 2 / 2-methylisocitrate dehydratase: acnB; aconitate hydratase A / 2-methylisocitrate dehydratase: acn, acnA. Alternatively: Citrate <=> Isocitrate (R01324, EC 4.2.1.3). Catalysed by aconitate hydratase 2 / 2-methylisocitrate dehydratase: acnB; aconitate hydratase A / 2-methylisocitrate dehydratase: acn, acnA.
(3) Isocitrate => 2-Oxoglutarate. Isocitrate + NADP+ <=> Oxalosuccinate + NADPH + H+ (R01899, EC 1.1.1.42). Catalysed by isocitrate dehydrogenase: icd (NCTC10937_03524). Then: Oxalosuccinate <=> 2-Oxoglutarate + CO2 (R00268, EC 1.1.1.42). Catalysed by isocitrate dehydrogenase: icd. Alternatively: Isocitrate + NADP+ <=> 2-Oxoglutarate + CO2 + NADPH + H+ (R00267, EC 1.1.1.42). Catalysed by isocitrate dehydrogenase: icd.
(4) 2-Oxoglutarate + Enzyme N6-(lipoyl)lysine => [Dihydrolipoyllysine-residue succinyltransferase] S-succinyldihydrolipoyllysine. 2-Oxoglutarate + Thiamin diphosphate <=> 3-Carboxy-1-hydroxypropyl-ThPP + CO2 (R00621, EC 1.2.4.2). Catalysed by 2-oxoglutarate dehydrogenase E1 component: sucA (NCTC10937_03290). Then: 3-Carboxy-1-hydroxypropyl-ThPP + Enzyme N6-(lipoyl)lysine <=> [Dihydrolipoyllysine-residue succinyltransferase] S-succinyldihydrolipoyllysine + Thiamin diphosphate (R03316, EC 1.2.4.2). Catalysed by 2-oxoglutarate dehydrogenase E1 component: sucA. Alternatively: 2-Oxoglutarate + Enzyme N6-(lipoyl)lysine <=> [Dihydrolipoyllysine-residue succinyltransferase] S-succinyldihydrolipoyllysine + CO2 (R01700, EC 1.2.4.2). Catalysed by 2-oxoglutarate dehydrogenase E1 component: sucA.
(5) [Dihydrolipoyllysine-residue succinyltransferase] S-succinyldihydrolipoyllysine <=> Succinyl-CoA + Enzyme N6-(dihydrolipoyl)lysine. Succinyl-CoA + Enzyme N6-(dihydrolipoyl)lysine <=> CoA + [Dihydrolipoyllysine-residue succinyltransferase] S-succinyldihydrolipoyllysine (R02570, EC 2.3.1.61). Catalysed by 2-oxoglutarate dehydrogenase E2 component (dihydrolipoamide succinyltransferase): sucB (NCTC10937_03289).
(6) Enzyme N6-(dihydrolipoyl)lysine <=> Enzyme N6-(lipoyl)lysine. Enzyme N6-(dihydrolipoyl)lysine + NAD+ <=> Enzyme N6-(lipoyl)lysine + NADH + H+ (R07618, EC 1.8.1.4). Catalysed by dihydrolipoyl dehydrogenase: lpdG (NCTC10937_03288), lpd3 (NCTC10937_05253).
(7) Succinyl-CoA <=> Succinate. ATP + Succinate + CoA <=> ADP + Orthophosphate + Succinyl-CoA (R00405, EC 6.2.1.5). Catalysed by succinyl-CoA synthetase alpha subunit: sucD (NCTC10937_03285); succinyl-CoA synthetase beta subunit: sucC (NCTC10937_03286). Alternatively: Succinyl-CoA + Acetate <=> Acetyl-CoA + Succinate (R10343, EC 2.8.3.18). Catalysed by succinyl-CoA:acetate CoA-transferase: scpC (NCTC10937_05170).
(8) Succinate <=> Fumarate. Quinone + Succinate <=> Hydroquinone + Fumarate (R02164, EC 1.3.5.1). Catalysed by succinate dehydrogenase flavoprotein subunit: sdhA (NCTC10937_03293); succinate dehydrogenase iron-sulfur subunit: sdhB (NCTC10937_03292); succinate dehydrogenase cytochrome b subunit: sdhC (NCTC10937_03295); succinate dehydrogenase membrane anchor subunit: sdhD (NCTC10937_03294).
(9) Fumarate <=> (S)-Malate. (S)-Malate <=> Fumarate + H2O (R01082, EC 4.2.1.2). Catalysed by fumarate hydratase, class I: fumA (NCTC10937_01234); fumarate hydratase, class II: fumC (NCTC10937_01014), fumC-1 (NCTC10937_04002).
(10) (S)-Malate => Oxaloacetate. (S)-Malate + Quinone <=> Oxaloacetate + Hydroquinone (R00361, EC 1.1.5.4). Catalysed by malate dehydrogenase (quinone): mqo (NCTC10937_04371), mqo1 (NCTC10937_02390).

Pyruvate oxidation, pyruvate => acetyl-CoA (module M00307, complete in this genome):
(1) Pyruvate + Thiamin diphosphate => 2-(alpha-Hydroxyethyl)thiamine diphosphate. Pyruvate + Thiamin diphosphate <=> 2-(alpha-Hydroxyethyl)thiamine diphosphate + CO2 (R00014, EC 1.2.4.1). Catalysed by pyruvate dehydrogenase E1 component: aceE (NCTC10937_00689).
(2) 2-(alpha-Hydroxyethyl)thiamine diphosphate + Enzyme N6-(lipoyl)lysine <=> [Dihydrolipoyllysine-residue acetyltransferase] S-acetyldihydrolipoyllysine + Thiamin diphosphate (R03270, EC 1.2.4.1). Catalysed by pyruvate dehydrogenase E1 component: aceE.
(3) [Dihydrolipoyllysine-residue acetyltransferase] S-acetyldihydrolipoyllysine <=> Acetyl-CoA + Enzyme N6-(dihydrolipoyl)lysine. Acetyl-CoA + Enzyme N6-(dihydrolipoyl)lysine <=> CoA + [Dihydrolipoyllysine-residue acetyltransferase] S-acetyldihydrolipoyllysine (R02569, EC 2.3.1.12). Catalysed by pyruvate dehydrogenase E2 component (dihydrolipoyllysine-residue acetyltransferase): aceF (NCTC10937_00688).
* Alternative to steps 1-3: Pyruvate => Acetyl-CoA. Pyruvate + CoA + NAD+ <=> Acetyl-CoA + CO2 + NADH + H+ (R00209, EC 1.2.1.104). Catalysed by pyruvate dehydrogenase E1 component: aceE; dihydrolipoyl dehydrogenase: lpdG, lpd3; pyruvate dehydrogenase E2 component (dihydrolipoyllysine-residue acetyltransferase): aceF.
(4) Enzyme N6-(dihydrolipoyl)lysine <=> Enzyme N6-(lipoyl)lysine. Reaction R07618 (lpdG, lpd3), as in step 6 of module M00009.

Further reactions:
* Oxaloacetate => Phosphoenolpyruvate. ATP + Oxaloacetate <=> ADP + Phosphoenolpyruvate + CO2 (R00341, EC 4.1.1.49). Catalysed by phosphoenolpyruvate carboxykinase (ATP): pckA_1 (NCTC10937_00235).
* Pyruvate => Oxaloacetate. ATP + Pyruvate + HCO3- <=> ADP + Orthophosphate + Oxaloacetate (R00344, EC 6.4.1.1). Catalysed by pyruvate carboxylase subunit A: cfiB (NCTC10937_05221); pyruvate carboxylase subunit B: cfiA (NCTC10937_05220).

Compounds on the reference map, across all species:
Pyruvate; Acetyl-CoA; 2-Oxoglutarate; Oxaloacetate; Succinate; Thiamin diphosphate; Phosphoenolpyruvate; Succinyl-CoA; Fumarate; (S)-Malate; Citrate; Isocitrate; cis-Aconitate; 2-(alpha-Hydroxyethyl)thiamine diphosphate; Oxalosuccinate; 3-Carboxy-1-hydroxypropyl-ThPP; Enzyme N6-(lipoyl)lysine; Enzyme N6-(dihydrolipoyl)lysine; [Dihydrolipoyllysine-residue succinyltransferase] S-succinyldihydrolipoyllysine; [Dihydrolipoyllysine-residue acetyltransferase] S-acetyldihydrolipoyllysine

Modules complete in this genome:
* Citrate cycle, first carbon oxidation, oxaloacetate => 2-oxoglutarate (M00010)
* Citrate cycle, second carbon oxidation, 2-oxoglutarate => oxaloacetate (M00011)
* Gluconeogenesis, oxaloacetate => fructose-6P (M00003)
* Citrate cycle (TCA cycle, Krebs cycle) (M00009)
* Pyruvate oxidation, pyruvate => acetyl-CoA (M00307)
* Methylcitrate cycle (M00982)

Related pathways:
* Glycolysis / Gluconeogenesis; Ascorbate and aldarate metabolism; Fatty acid biosynthesis; Fatty acid degradation; Oxidative phosphorylation; Arginine biosynthesis; Alanine, aspartate and glutamate metabolism; Valine, leucine and isoleucine degradation; Tyrosine metabolism; D-Amino acid metabolism; Glyoxylate and dicarboxylate metabolism
